Organism: Mus musculus
Source: Rat Genome Database disease ontology annotations
Evidence codes: ISO sequence orthology

Genes annotated directly (1):
- Lat (linker for activation of T cells): ISO from OMIM; ISO from ClinVar PMID:25741868

Disease: immunodeficiency 52
A T cell deficiency characterized by onset of severe recurrent infections in infancy and a defect in T-cell receptor signaling resulting in variable immunological disorders that has material basis in homozygous or compound heterozygous mutation in LAT on chromosome 16p11.2.
Identifier: DOID:0111983
Synonyms: IMD52; severe combined immunodeficiency due to LAT deficiency
Parent terms: is a autosomal recessive disease; is a T cell deficiency
